N(7)-methylguanine-tRNA biosynthesis in Flavobacterium defluvii

Class: tRNA modification. Proteins placed by automatic annotation (unreviewed entries).

Member: tRNA (guanine(46)-N(7))-methyltransferase (EC 2.1.1.33). Genes: trmB (SAMN05443663_101594, A0A1M5FSZ6)
  guanosine(46) in tRNA + S-adenosyl-L-methionine = N(7)-methylguanosine(46) in tRNA + S-adenosyl-L-homocysteine [RHEA:42708]
